L-serine biosynthesis in Pseudomonas vancouverensis

Class: Amino-acid biosynthesis. Proteins placed by automatic annotation (unreviewed entries).

Sub-pathway: L-serine from 3-phospho-D-glycerate
Step 1 of 3: phosphoglycerate dehydrogenase (EC 1.1.1.95); 2-oxoglutarate reductase (EC 1.1.1.399). Genes: EIY72_05805 (A0A1H2PF01)
  (2R)-3-phosphoglycerate + NAD(+) = 3-phosphooxypyruvate + NADH + H(+) [RHEA:12641]
  (R)-2-hydroxyglutarate + NAD(+) = 2-oxoglutarate + NADH + H(+) [RHEA:49612]
Step 2 of 3: phosphoserine transaminase (EC 2.6.1.52). Genes: serC (EIY72_13395, A0A1H2MG02)
  O-phospho-L-serine + 2-oxoglutarate = 3-phosphooxypyruvate + L-glutamate [RHEA:14329]
  4-(phosphooxy)-L-threonine + 2-oxoglutarate = (R)-3-hydroxy-2-oxo-4-phosphooxybutanoate + L-glutamate [RHEA:16573]
Step 3 of 3: phosphoserine phosphatase (EC 3.1.3.3). Genes: serB (EIY72_15100, A0A1H2PAW8)
  O-phospho-D-serine + H2O = D-serine + phosphate [RHEA:24873]
  O-phospho-L-serine + H2O = L-serine + phosphate [RHEA:21208]
